# Carbohydrate metabolism > starch metabolism > biosynthesis > starch synthase activities > starch synthase (SSIV)

Organism: Glycine max
Source: MapMan bin assignment (PLAZA 5.0)

Genes assigned to this bin (2):
- LOC100788308 (probable starch synthase 4, chloroplastic/amyloplastic)
- LOC100804775 (probable starch synthase 4, chloroplastic/amyloplastic)

Identifier: 3.2.2.4.4
Parent bin: Carbohydrate metabolism > starch metabolism > biosynthesis > starch synthase activities
